Organism: Oryza sativa Japonica Group
Source: MapMan bin assignment (MapMan store resource 541)

Genes assigned to this bin (4):
LOC4330267, LOC4337492, LOC4342857, LOC4346396

MapMan bin: Chromatin organisation > DNA methylation > RNA-independent DNA methylation > ASI1-AIPP1-EDM2 chromatin silencing regulator complex > component AIPP1/EDM3
Identifier: 12.5.2.5.2
Parent bin: Chromatin organisation > DNA methylation > RNA-independent DNA methylation > ASI1-AIPP1-EDM2 chromatin silencing regulator complex
